MapMan bin: RNA processing > RNA 3'-end processing > mRNA polyadenylation > Cleavage Factor I (CF-Im) complex > component CPFS5/CFIm25
Species: Phyllostachys edulis
Database: MapMan bin assignment (PLAZA 5.0)
Identifier: 16.3.1.4.1
Parent bin: RNA processing > RNA 3'-end processing > mRNA polyadenylation > Cleavage Factor I (CF-Im) complex

Genes assigned to this bin (4):
- PH02Gene00279
- PH02Gene18437
- PH02Gene23681
- PH02Gene26805
